A KEGG organism pathway
Organism: Oenococcus sp. UCMA 16435 (Prokaryotes > Bacteria > Bacilli > Oenococcus)
Projected from a reference pathway through KEGG orthologs, so not all of it need apply to this organism.

Reaction sequence 1:
1) alpha-D-Glucose => alpha-D-Glucose 6-phosphate. ATP + alpha-D-Glucose <=> ADP + alpha-D-Glucose 6-phosphate (R01786, EC 2.7.1.2). Catalysed by glucokinase: DSM07_01385.
2) alpha-D-Glucose 6-phosphate <=> D-Glucose 1-phosphate. D-Glucose 1-phosphate <=> alpha-D-Glucose 6-phosphate (R00959, EC 5.4.2.2). Catalysed by phosphoglucomutase: DSM07_07200.
3) D-Glucose 1-phosphate <=> UDP-glucose. UTP + D-Glucose 1-phosphate <=> Diphosphate + UDP-glucose (R00289, EC 2.7.7.9). Catalysed by UTP--glucose-1-phosphate uridylyltransferase: galU (DSM07_08525).

Reaction sequence 2:
1) alpha-D-Galactose => alpha-D-Galactose 1-phosphate. ATP + alpha-D-Galactose <=> ADP + alpha-D-Galactose 1-phosphate (R01092, EC 2.7.1.6). Catalysed by galactokinase: DSM07_07040.
2) alpha-D-Galactose 1-phosphate <=> UDP-alpha-D-galactose. UDP-glucose + alpha-D-Galactose 1-phosphate <=> D-Glucose 1-phosphate + UDP-alpha-D-galactose (R00955, EC 2.7.7.12). Catalysed by UDPglucose--hexose-1-phosphate uridylyltransferase: DSM07_07035.

Reaction sequence 3:
1) UDP-glucose <=> UDP-alpha-D-galactose (R00291, EC 5.1.3.2). Catalysed by UDP-glucose 4-epimerase: galE (DSM07_02810).
2) UDP-alpha-D-galactose <=> UDP-alpha-D-galactofuranose (R00505, EC 5.4.99.9). Catalysed by UDP-galactopyranose mutase: glf (DSM07_04695).

Reaction sequence 4 (genes listed for only part of it):
1) D-Fructose 6-phosphate => D-Glucosamine 6-phosphate. L-Glutamine + D-Fructose 6-phosphate <=> L-Glutamate + D-Glucosamine 6-phosphate (R00768, EC 2.6.1.16). Catalysed by glutamine---fructose-6-phosphate transaminase (isomerizing): glmS (DSM07_08865).
2) D-Glucosamine 6-phosphate <=> alpha-D-Glucosamine 1-phosphate. Reaction R02060. No gene is listed for this step.
3) alpha-D-Glucosamine 1-phosphate => N-Acetyl-alpha-D-glucosamine 1-phosphate. Acetyl-CoA + alpha-D-Glucosamine 1-phosphate <=> CoA + N-Acetyl-alpha-D-glucosamine 1-phosphate (R05332, EC 2.3.1.157). Catalysed by bifunctional UDP-N-acetylglucosamine pyrophosphorylase / glucosamine-1-phosphate N-acetyltransferase: DSM07_03645.
4) N-Acetyl-alpha-D-glucosamine 1-phosphate => UDP-N-acetyl-alpha-D-glucosamine. UTP + N-Acetyl-alpha-D-glucosamine 1-phosphate <=> Diphosphate + UDP-N-acetyl-alpha-D-glucosamine (R00416, EC 2.7.7.23). Catalysed by bifunctional UDP-N-acetylglucosamine pyrophosphorylase / glucosamine-1-phosphate N-acetyltransferase: DSM07_03645.
5) UDP-N-acetyl-alpha-D-glucosamine => UDP-N-acetyl-3-(1-carboxyvinyl)-D-glucosamine. Phosphoenolpyruvate + UDP-N-acetyl-alpha-D-glucosamine <=> UDP-N-acetyl-3-(1-carboxyvinyl)-D-glucosamine + Orthophosphate (R00660, EC 2.5.1.7). Catalysed by UDP-N-acetylglucosamine 1-carboxyvinyltransferase: DSM07_04995.
6) UDP-N-acetyl-3-(1-carboxyvinyl)-D-glucosamine => UDP-N-acetylmuramate. UDP-N-acetylmuramate + NAD+ <=> UDP-N-acetyl-3-(1-carboxyvinyl)-D-glucosamine + NADH + H+ (R03191, EC 1.3.1.98). Catalysed by UDP-N-acetylmuramate dehydrogenase: murB (DSM07_04225). Alternatively: UDP-N-acetylmuramate + NADP+ <=> UDP-N-acetyl-3-(1-carboxyvinyl)-D-glucosamine + NADPH + H+ (R03192, EC 1.3.1.98). Catalysed by UDP-N-acetylmuramate dehydrogenase: murB.

Further reactions:
- UDP-glucose => UDP-glucuronate. UDP-glucose + H2O + 2 NAD+ <=> UDP-glucuronate + 2 NADH + 2 H+ (R00286, EC 1.1.1.22). Catalysed by UDPglucose 6-dehydrogenase: DSM07_03475, DSM07_04650.
- D-Fructose 6-phosphate <=> D-Mannose 6-phosphate. D-Mannose 6-phosphate <=> D-Fructose 6-phosphate (R00772, EC 5.3.1.8). Catalysed by mannose-6-phosphate isomerase: manA (DSM07_06780).
- D-Glucosamine 6-phosphate => D-Fructose 6-phosphate. D-Glucosamine 6-phosphate + H2O <=> D-Fructose 6-phosphate + Ammonia (R00765, EC 3.5.99.6). Catalysed by glucosamine-6-phosphate deaminase: nagB (DSM07_08930).
- N-Acetyl-D-glucosamine 6-phosphate => D-Glucosamine 6-phosphate. N-Acetyl-D-glucosamine 6-phosphate + H2O <=> D-Glucosamine 6-phosphate + Acetate (R02059, EC 3.5.1.25). Catalysed by N-acetylglucosamine-6-phosphate deacetylase: nagA (DSM07_04600).
- N-Acetyl-D-glucosamine => N-Acetyl-D-glucosamine 6-phosphate. Protein N(pi)-phospho-L-histidine + N-Acetyl-D-glucosamine <=> Protein histidine + N-Acetyl-D-glucosamine 6-phosphate (R05199, EC 2.7.1.193). Catalysed by sugar PTS system EIIA component: DSM07_07010, DSM07_09170.
- N-Acetylmuramic acid 6-phosphate <=> N-Acetyl-D-glucosamine 6-phosphate. (R)-Lactate + N-Acetyl-D-glucosamine 6-phosphate <=> N-Acetylmuramic acid 6-phosphate + H2O (R08555, EC 4.2.1.126). Catalysed by N-acetylmuramic acid 6-phosphate etherase: murQ (DSM07_05780).
- N-Acetylmuramate => N-Acetylmuramic acid 6-phosphate. N-Acetylmuramate + Protein N(pi)-phospho-L-histidine <=> N-Acetylmuramic acid 6-phosphate + Protein histidine (R08559, EC 2.7.1.192). Catalysed by sugar PTS system EIIA component: DSM07_07010, DSM07_09170.
- alpha-D-Glucose 6-phosphate <=> beta-D-Fructose 6-phosphate (R02740, EC 5.3.1.9). Catalysed by glucose-6-phosphate isomerase: DSM07_08870.
- alpha-D-Glucose 6-phosphate <=> D-Fructose 6-phosphate (R13199, EC 5.3.1.9). Catalysed by glucose-6-phosphate isomerase: DSM07_08870.
- D-Glucose 1-phosphate => dTDP-glucose. dTTP + D-Glucose 1-phosphate <=> Diphosphate + dTDP-glucose (R02328, EC 2.7.7.24). Catalysed by glucose-1-phosphate thymidylyltransferase: rfbA (DSM07_03060).
- UDP-L-arabinose <=> UDP-L-arabinofuranose (R09009, EC 5.4.99.9). Catalysed by UDP-galactopyranose mutase: glf.
- Arabinan => L-Arabinose. Arabinan + H2O <=> Arabinan + L-Arabinose (R01762, EC 3.2.1.55). Catalysed by alpha-L-arabinofuranosidase: DSM07_03790.
- D-Mannose => D-Mannose 6-phosphate. Protein N(pi)-phospho-L-histidine + D-Mannose <=> Protein histidine + D-Mannose 6-phosphate (R02630, EC 2.7.1.191). Catalysed by mannose PTS system EIIA component: DSM07_07285; mannose PTS system EIIAB component: manX (DSM07_07830); mannose PTS system EIIC component: DSM07_07275, DSM07_07835; mannose PTS system EIID component: DSM07_07280, DSM07_07840.
- D-Fructose => D-Fructose 6-phosphate. ATP + D-Fructose <=> ADP + D-Fructose 6-phosphate (R00760, EC 2.7.1.4). Catalysed by fructokinase: DSM07_00040, DSM07_04505.
- D-Glucose => alpha-D-Glucose 6-phosphate. Protein N(pi)-phospho-L-histidine + D-Glucose <=> Protein histidine + alpha-D-Glucose 6-phosphate (R02738, EC 2.7.1.199). Catalysed by sugar PTS system EIIA component: DSM07_07010, DSM07_09170.

This pathway is Amino sugar and nucleotide sugar metabolism - Oenococcus sp. UCMA 16435.
KEGG pathway oen00520
Class: Metabolism > Glycan biosynthesis and metabolism

Modules complete in this genome:
- UDP-Glc biosynthesis, Glc => UDP-Glc (M00549)
- UDP-Gal biosynthesis, Gal => UDP-Gal (M00554)
- UDP-Galf biosynthesis, UDP-Glc => UDP-Galf (M01004)
